CTP biosynthesis via salvage pathway in Agrilus planipennis

Class: Pyrimidine metabolism. Proteins placed by automatic annotation (unreviewed entries).

Sub-pathway: CTP from cytidine
Step 1 of 3: uridine/cytidine kinase (EC 2.7.1.48). Genes: LOC108735751 (A0A1W4WHI3), LOC108744691 (A0A1W4XJC2)
  uridine + ATP = UMP + ADP + H(+) [RHEA:16825]
  cytidine + ATP = CMP + ADP + H(+) [RHEA:24674]
Step 1 of 3: uridine/cytidine kinase (EC 2.7.1.48). Genes: LOC108735751 (A0A1W4WTC2)
  cytidine + ATP = CMP + ADP + H(+) [RHEA:24674]
  uridine + ATP = UMP + ADP + H(+) [RHEA:16825]
